A KEGG organism pathway
Organism: Tachysurus vachellii (Eukaryotes > Animals > Fishes > Siluriformes)
Projected from a reference pathway through KEGG orthologs, so not all of it need apply to this organism.

Interactions and regulation (reference wiring, genes placed by orthology):
  mfng/rfng/lfng activates and inhibits notch1b group (notch1b, notch1a, notch2, notch3).
  notch1b group activates dtx2 group (dtx2, dtx4b, dtx4a, dtx3, 132837925 [DTX], si:dkey-3h3.3).
  notch1b group is linked to rbpja/rbpjl/rbpjb via Notch intracellular domain.
  rbpja/rbpjl/rbpjb induces expression of hes1/hes4/132838150 [HES5], hey2/heyl/hey1 and nrarpb/nrarpa.
  rbpja/rbpjl/rbpjb binds snw1.
  dla group (dla, dlb, dll4, dld, dlc) activates notch1b group.
  jag1a/jag2b/jag2a activates and inhibits notch1b group.
  adam17b/adam17a activates notch1b group.
  numb/numbl inhibits notch1b group.
  itcha/itchb inhibits notch1b group by ubiquitination.
  The complex of aph1b/zgc:114200 + psen1/psen2 + psenen + ncstn activates notch1b group.
  The complex of ep300a group (ep300a, crebbpa, ep300b, crebbpb, kat2b, kat2a) + maml3/maml1/zmp:0000001236 activates rbpja/rbpjl/rbpjb.
  dvl3a group (dvl3a, dvl2, dvl1a, 132851000 [DVL]) inhibits notch1b group.
  spen/si:ch1073-335m2.2 inhibits rbpja/rbpjl/rbpjb.
  The complex of hdac1 + ctbp2a group (ctbp2a, 132855646 [CTBP], 132855991 [CTBP], 132861955 [CTBP]) inhibits rbpja/rbpjl/rbpjb.
  hes1/hes4 inhibits rbpja/rbpjl/rbpjb.
  The complex of hdac1 + tle3b/tle2b/tle2a inhibits rbpja/rbpjl/rbpjb.
  The complex of hdac1 + cirsr + ncor2 inhibits rbpja/rbpjl/rbpjb.
  nrarpb/nrarpa inhibits rbpja/rbpjl/rbpjb.
  atxn1l group (atxn1l, atxn1b, zmp:0000000926, atxn1a, 132837974 [ATXN1]) inhibits rbpja/rbpjl/rbpjb.

Genes:
  dvl3a (132848197): segment polarity protein dishevelled homolog DVL-3a [K02353]
  dvl2 (132848755): segment polarity protein dishevelled homolog DVL-2 [K02353]
  132851000: segment polarity protein dishevelled [K02353]
  dvl1a (132861820): segment polarity protein dishevelled homolog DVL-1 [K02353]
  notch1b (132855252): Notch 1 [K02599]
  notch1a (132859690): Notch 1 [K02599]
  ctbp2a (132852399): C-terminal-binding protein 2a isoform X1 [K04496; EC 1.1.1.428]
  132855646: C-terminal-binding protein 1 isoform X1 [K04496; EC 1.1.1.428]
  132855991: C-terminal-binding protein 1 isoform X1 [K04496; EC 1.1.1.428]
  132861955: uncharacterized protein LOC132861955 isoform X1 [K04496; EC 1.1.1.428]
  tle3b (132839030): transducin-like enhancer protein 3-B isoform X1 [K04497]
  tle2b (132853241): transducin-like enhancer protein 4 [K04497]
  tle2a (132853256): transducin-like enhancer protein 2a isoform X1 [K04497]
  ep300a (132838641): histone acetyltransferase p300 isoform X1 [K04498; EC 2.3.1.48]
  crebbpa (132838823): CREB-binding protein isoform X1 [K04498; EC 2.3.1.48]
  ep300b (132842528): histone acetyltransferase p300 isoform X1 [K04498; EC 2.3.1.48]
  crebbpb (132860854): CREB binding protein b isoform X1 [K04498; EC 2.3.1.48]
  psen1 (132852201): presenilin-1 isoform X1 [K04505; EC 3.4.23.-]
  psen2 (132839864): presenilin 2 [K04522; EC 3.4.23.-]
  itcha (132844605): itchy E3 ubiquitin protein ligase a isoform X1 [K05632; EC 2.3.2.26]
  itchb (132862623): itchy E3 ubiquitin protein ligase b isoform X1 [K05632; EC 2.3.2.26]
  mfng (132838924): beta-1,3-N-acetylglucosaminyltransferase manic fringe isoform X1 [K05948; EC 2.4.1.222]
  rfng (132841540): beta-1,3-N-acetylglucosaminyltransferase radical fringe [K05948; EC 2.4.1.222]
  lfng (132864128): beta-1,3-N-acetylglucosaminyltransferase lunatic fringe [K05948; EC 2.4.1.222]
  dla (132839769): delta [K06051]
  dlb (132840915): delta [K06051]
  dll4 (132843035): delta [K06051]
  dld (132847088): delta [K06051]
  dlc (132857864): delta [K06051]
  jag1a (132839129): protein jagged-1a isoform X1 [K06052]
  rbpja (132842003): recombining binding protein suppressor of hairless [K06053]
  rbpjl (132844691): recombining binding protein suppressor of hairless [K06053]
  rbpjb (132848695): recombining binding protein suppressor of hairless [K06053]
  hes1 (132844203): hairy-related 6 [K06054]
  hes4 (132861990): hairy-related 9 isoform X1 [K06054]
  132838150: transcription factor HES-5-like [K06055]
  numb (132852493): numb [K06057]
  numbl (132858321): numb [K06057]
  132837925: E3 ubiquitin-protein ligase DTX3L-like isoform X1 [K06058; EC 2.3.2.27]
  dtx2 (132840738): probable E3 ubiquitin-protein ligase DTX2 isoform X1 [K06058; EC 2.3.2.27]
  dtx4b (132847434): E3 ubiquitin-protein ligase DTX1 [K06058; EC 2.3.2.27]
  dtx4a (132848508): E3 ubiquitin-protein ligase DTX4a [K06058; EC 2.3.2.27]
  si:dkey-3h3.3 (132854619): E3 ubiquitin-protein ligase DTX3L isoform X1 [K06058; EC 2.3.2.27]
  dtx3 (132862349): probable E3 ubiquitin-protein ligase DTX3 isoform X1 [K06058; EC 2.3.2.27]
  adam17b (132843230): disintegrin and metalloproteinase domain-containing protein 17 [K06059; EC 3.4.24.86]
  adam17a (132852675): disintegrin and metalloproteinase domain-containing protein 17a [K06059; EC 3.4.24.86]
  maml3 (132847589): mastermind [K06061]
  maml1 (132855498): mastermind [K06061]
  zmp:0000001236 (132857859): mastermind [K06061]
  kat2b (132842942): histone acetyltransferase KAT2B isoform X1 [K06062; EC 2.3.1.48]
  kat2a (132861441): histone acetyltransferase KAT2A [K06062; EC 2.3.1.48]
  snw1 (132854854): SNW domain-containing protein 1 [K06063]
  ncor2 (132853920): nuclear receptor co-repressor 2 [K06065]
  cirsr (132850224): CBF1 interacting corepressor [K06066]
  hdac1 (132842781): histone deacetylase 1 [K06067; EC 3.5.1.98]
  psenen (132858236): presenilin enhancer 2 [K06170]
  ncstn (132845658): nicastrin [K06171]
  aph1b (132844252): gamma-secretase subunit APH-1 [K06172]
  zgc:114200 (132863147): gamma-secretase subunit APH-1 [K06172]
  hey2 (132843122): hairy and enhancer of split related with YRPW motif [K09091]
  heyl (132864110): hairy and enhancer of split related with YRPW motif [K09091]
  hey1 (132864261): hairy and enhancer of split related with YRPW motif [K09091]
  notch2 (132853264): Notch 2 [K20994]
  notch3 (132837654): Notch 3 [K20995]
  jag2b (132843310): jagged-2 [K21635]
  jag2a (132846893): jagged-2 [K21635]
  132837974: ataxin-1 [K23616]
  atxn1l (132846246): ataxin-1 [K23616]
  atxn1b (132846267): ataxin-1 [K23616]
  zmp:0000000926 (132862235): ataxin-1 [K23616]
  atxn1a (132864234): ataxin-1 [K23616]
  si:ch1073-335m2.2 (132838268): Msx2-interacting protein [K25100]
  spen (132861874): Msx2-interacting protein [K25100]
  nrarpb (132855193): Notch-regulated ankyrin repeat-containing protein [K26480]
  nrarpa (132863400): Notch-regulated ankyrin repeat-containing protein [K26480]

This pathway is Notch signaling pathway - Tachysurus vachellii.
KEGG pathway tvc04330
Class: Environmental Information Processing > Signal transduction
